Cell Envelope Biosynthesis in Legionella massiliensis LegA
Subsystem of EMBL GEMs Legionella massiliensis LegA, a genome-scale metabolic model of Legionella massiliensis LegA. It holds 117 reactions and 50 genes.
The model file names no subsystems; reactions are grouped by the subsystem or pathway that their identifiers have in BiGG, VMH, KEGG or MetaCyc, so a group may be only a fragment of its pathway.

1. 3-oxoacyl-[acyl-carrier-protein] reductase (n-C4:0) (3OAR40), EC 1.1.1.100
   Acetoacetyl-ACP + H+ + NADPH <-> (3R)-3-Hydroxyacyl-[acyl-carrier protein] + NADP+  (cytosol)
   Genes: WP_043872497.1 or WP_043872631.1 or WP_043873975.1 or WP_043874011.1 or WP_044012487.1

2. 3-hydroxyacyl-[acyl-carrier-protein] dehydratase (n-C4:0) (3HAD40), EC 4.2.1.58
   (3R)-3-Hydroxyacyl-[acyl-carrier protein] -> But-2-enoyl-[acyl-carrier protein] + H2O  (cytosol)
   Genes: WP_043873241.1 or WP_043874482.1

3. Enoyl-[acyl-carrier-protein] reductase (NADH) (n-C4:0) (EAR40x), EC 2.3.1.-
   But-2-enoyl-[acyl-carrier protein] + H+ + NADH -> Butyryl-ACP (n-C4:0ACP) + NAD+  (cytosol)
   Genes: WP_043874148.1 or WP_043874379.1 or WP_044012147.1

4. 3-oxoacyl-[acyl-carrier-protein] synthase (n-C6:0) (3OAS60), EC 2.3.1.86
   Butyryl-ACP (n-C4:0ACP) + H+ + Malonyl-[acyl-carrier protein] -> 3-Oxohexanoyl-[acyl-carrier protein] + Acyl carrier protein + CO2  (cytosol)
   Genes: WP_043872854.1 or WP_043874481.1 or WP_044012210.1 or WP_044012489.1

5. 3-oxoacyl-[acyl-carrier-protein] reductase (n-C6:0) (3OAR60), EC 2.3.1.86
   3-Oxohexanoyl-[acyl-carrier protein] + H+ + NADPH <-> (R)-3-Hydroxyhexanoyl-[acyl-carrier protein] + NADP+  (cytosol)
   Genes: WP_043872497.1 or WP_043872631.1 or WP_043873975.1 or WP_043874011.1 or WP_044012487.1

6. 3-hydroxyacyl-[acyl-carrier-protein] dehydratase (n-C6:0) (3HAD60), EC 4.2.1.59
   (R)-3-Hydroxyhexanoyl-[acyl-carrier protein] -> H2O + Trans-Hex-2-enoyl-[acyl-carrier protein]  (cytosol)
   Genes: WP_043873241.1 or WP_043874482.1

7. Enoyl-[acyl-carrier-protein] reductase (NADH) (n-C6:0) (EAR60x), EC 2.3.1.-
   H+ + NADH + Trans-Hex-2-enoyl-[acyl-carrier protein] -> Hexanoyl-ACP (n-C6:0ACP) + NAD+  (cytosol)
   Genes: WP_043874148.1 or WP_043874379.1 or WP_044012147.1

8. 3-oxoacyl-[acyl-carrier-protein] synthase (n-C8:0) (3OAS80), EC 2.3.1.86
   H+ + Hexanoyl-ACP (n-C6:0ACP) + Malonyl-[acyl-carrier protein] -> 3-Oxooctanoyl-[acyl-carrier protein] + Acyl carrier protein + CO2  (cytosol)
   Genes: WP_043872854.1 or WP_043874481.1 or WP_044012210.1 or WP_044012489.1

9. 3-oxoacyl-[acyl-carrier-protein] reductase (n-C8:0) (3OAR80), EC 2.3.1.86
   3-Oxooctanoyl-[acyl-carrier protein] + H+ + NADPH <-> (R)-3-Hydroxyoctanoyl-[acyl-carrier protein] + NADP+  (cytosol)
   Genes: WP_043872497.1 or WP_043872631.1 or WP_043873975.1 or WP_043874011.1 or WP_044012487.1

10. 3-hydroxyacyl-[acyl-carrier-protein] dehydratase (n-C8:0) (3HAD80), EC 4.2.1.59
   (R)-3-Hydroxyoctanoyl-[acyl-carrier protein] -> H2O + Trans-Oct-2-enoyl-[acyl-carrier protein]  (cytosol)
   Genes: WP_043873241.1 or WP_043874482.1

11. Enoyl-[acyl-carrier-protein] reductase (NADH) (n-C8:0) (EAR80x), EC 2.3.1.-
   H+ + NADH + Trans-Oct-2-enoyl-[acyl-carrier protein] -> NAD+ + Octanoyl-ACP (n-C8:0ACP)  (cytosol)
   Genes: WP_043874148.1 or WP_043874379.1 or WP_044012147.1

12. 3-oxoacyl-[acyl-carrier-protein] synthase (n-C10:0) (3OAS100), EC 2.3.1.86
   H+ + Malonyl-[acyl-carrier protein] + Octanoyl-ACP (n-C8:0ACP) -> 3-Oxodecanoyl-[acyl-carrier protein] + Acyl carrier protein + CO2  (cytosol)
   Genes: WP_043872854.1 or WP_043874481.1 or WP_044012210.1 or WP_044012489.1

13. 3-oxoacyl-[acyl-carrier-protein] reductase (n-C10:0) (3OAR100), EC 2.3.1.86
   3-Oxodecanoyl-[acyl-carrier protein] + H+ + NADPH <-> (R)-3-Hydroxydecanoyl-[acyl-carrier protein] + NADP+  (cytosol)
   Genes: WP_043872497.1 or WP_043872631.1 or WP_043873975.1 or WP_043874011.1 or WP_044012487.1

14. 3-hydroxyacyl-[acyl-carrier-protein] dehydratase (n-C10:0) (3HAD100), EC 4.2.1.59
   (R)-3-Hydroxydecanoyl-[acyl-carrier protein] -> H2O + Trans-Dec-2-enoyl-[acyl-carrier protein]  (cytosol)
   Genes: WP_043873241.1 or WP_043874482.1

15. Enoyl-[acyl-carrier-protein] reductase (NADH) (n-C10:0) (EAR100x), EC 2.3.1.-
   H+ + NADH + Trans-Dec-2-enoyl-[acyl-carrier protein] -> Decanoyl-ACP (n-C10:0ACP) + NAD+  (cytosol)
   Genes: WP_043874148.1 or WP_043874379.1 or WP_044012147.1

16. 3-oxoacyl-[acyl-carrier-protein] synthase (n-C12:0) (3OAS120), EC 2.3.1.86
   Decanoyl-ACP (n-C10:0ACP) + H+ + Malonyl-[acyl-carrier protein] -> 3-Oxododecanoyl-[acyl-carrier protein] + Acyl carrier protein + CO2  (cytosol)
   Genes: WP_043872854.1 or WP_043874481.1 or WP_044012210.1 or WP_044012489.1

17. 3-oxoacyl-[acyl-carrier-protein] reductase (n-C12:0) (3OAR120), EC 2.3.1.86
   3-Oxododecanoyl-[acyl-carrier protein] + H+ + NADPH <-> (R)-3-Hydroxydodecanoyl-[acyl-carrier protein] + NADP+  (cytosol)
   Genes: WP_043872497.1 or WP_043872631.1 or WP_043873975.1 or WP_043874011.1 or WP_044012487.1

18. 3-hydroxyacyl-[acyl-carrier-protein] dehydratase (n-C12:0) (3HAD120), EC 4.2.1.59
   (R)-3-Hydroxydodecanoyl-[acyl-carrier protein] -> H2O + Trans-Dodec-2-enoyl-[acyl-carrier protein]  (cytosol)
   Genes: WP_043873241.1 or WP_043874482.1

19. Enoyl-[acyl-carrier-protein] reductase (NADH) (n-C12:0) (EAR120x), EC 2.3.1.-
   H+ + NADH + Trans-Dodec-2-enoyl-[acyl-carrier protein] -> Dodecanoyl-ACP (n-C12:0ACP) + NAD+  (cytosol)
   Genes: WP_043874148.1 or WP_043874379.1 or WP_044012147.1

20. 3-oxoacyl-[acyl-carrier-protein] synthase (n-C14:0) (3OAS140), EC 2.3.1.86
   Dodecanoyl-ACP (n-C12:0ACP) + H+ + Malonyl-[acyl-carrier protein] -> 3-Oxotetradecanoyl-[acyl-carrier protein] + Acyl carrier protein + CO2  (cytosol)
   Genes: WP_043872854.1 or WP_043874481.1 or WP_044012210.1 or WP_044012489.1

21. 3-oxoacyl-[acyl-carrier-protein] reductase (n-C14:0) (3OAR140), EC 2.3.1.86
   3-Oxotetradecanoyl-[acyl-carrier protein] + H+ + NADPH <-> (R)-3-Hydroxytetradecanoyl-[acyl-carrier protein] + NADP+  (cytosol)
   Genes: WP_043872497.1 or WP_043872631.1 or WP_043873975.1 or WP_043874011.1 or WP_044012487.1

22. 3-hydroxyacyl-[acyl-carrier-protein] dehydratase (n-C14:0) (3HAD140), EC 4.2.1.59
   (R)-3-Hydroxytetradecanoyl-[acyl-carrier protein] -> H2O + Trans-Tetradec-2-enoyl-[acyl-carrier protein]  (cytosol)
   Genes: WP_043873241.1 or WP_043874482.1

23. Enoyl-[acyl-carrier-protein] reductase (NADH) (n-C14:0) (EAR140x), EC 2.3.1.-
   H+ + NADH + Trans-Tetradec-2-enoyl-[acyl-carrier protein] -> Myristoyl-ACP (n-C14:0ACP) + NAD+  (cytosol)
   Genes: WP_043874148.1 or WP_043874379.1 or WP_044012147.1

24. 3-oxoacyl-[acyl-carrier-protein] synthase (n-C16:0) (3OAS160), EC 2.3.1.86
   H+ + Malonyl-[acyl-carrier protein] + Myristoyl-ACP (n-C14:0ACP) -> 3-Oxohexadecanoyl-[acyl-carrier protein] + Acyl carrier protein + CO2  (cytosol)
   Genes: WP_043872854.1 or WP_043874481.1 or WP_044012210.1 or WP_044012489.1

25. 3-oxoacyl-[acyl-carrier-protein] reductase (n-C16:0) (3OAR160), EC 2.3.1.86
   3-Oxohexadecanoyl-[acyl-carrier protein] + H+ + NADPH <-> R-3-hydroxypalmitoyl-[acyl-carrier protein] + NADP+  (cytosol)
   Genes: WP_043872497.1 or WP_043872631.1 or WP_043873975.1 or WP_043874011.1 or WP_044012487.1

26. 3-hydroxyacyl-[acyl-carrier-protein] dehydratase (n-C16:0) (3HAD160), EC 4.2.1.59
   R-3-hydroxypalmitoyl-[acyl-carrier protein] -> H2O + Trans-Hexadec-2-enoyl-[acyl-carrier protein]  (cytosol)
   Genes: WP_043873241.1 or WP_043874482.1

27. Enoyl-[acyl-carrier-protein] reductase (NADH) (n-C16:0) (EAR160x), EC 1.3.1.9
   H+ + NADH + Trans-Hexadec-2-enoyl-[acyl-carrier protein] -> NAD+ + Palmitoyl-ACP (n-C16:0ACP)  (cytosol)
   Genes: WP_043874148.1 or WP_043874379.1 or WP_044012147.1

28. 3-oxoacyl-[acyl-carrier-protein] synthase (n-C18:0) (3OAS180), EC 2.3.1.41
   H+ + Malonyl-[acyl-carrier protein] + Palmitoyl-ACP (n-C16:0ACP) -> 3-Oxooctadecanoyl-[acyl-carrier protein] + Acyl carrier protein + CO2  (cytosol)
   Genes: WP_043872854.1 or WP_043874481.1 or WP_044012210.1 or WP_044012489.1

29. 3-oxoacyl-[acyl-carrier-protein] reductase (n-C18:0) (3OAR180), EC 1.1.1.100
   3-Oxooctadecanoyl-[acyl-carrier protein] + H+ + NADPH <-> (R)-3-Hydroxyoctadecanoyl-[acyl-carrier protein] + NADP+  (cytosol)
   Genes: WP_043872497.1 or WP_043872631.1 or WP_043873975.1 or WP_043874011.1 or WP_044012487.1

30. 3-hydroxyacyl-[acyl-carrier-protein] dehydratase (n-C18:0) (3HAD180), EC 4.2.1.61
   (R)-3-Hydroxyoctadecanoyl-[acyl-carrier protein] -> H2O + Trans-octadec-2-enoyl-[acyl-carrier protein]  (cytosol)
   Genes: WP_043873241.1 or WP_043874482.1

31. Enoyl-[acyl-carrier-protein] reductase (NADH) (n-C18:0) (EAR180x), EC 1.3.1.9
   H+ + NADH + Trans-octadec-2-enoyl-[acyl-carrier protein] -> NAD+ + Octadecanoyl-ACP (n-C18:0ACP)  (cytosol)
   Genes: WP_043874148.1 or WP_043874379.1 or WP_044012147.1

32. Enoyl-[acyl-carrier-protein] reductase (NADPH) (n-C18:0) (EAR180y), EC 1.3.1.10
   H+ + NADPH + Trans-octadec-2-enoyl-[acyl-carrier protein] -> NADP+ + Octadecanoyl-ACP (n-C18:0ACP)  (cytosol)
   Genes: WP_043874148.1 or WP_044012147.1

33. Acyl-[acyl-carrier-protein] synthetase (n-C14:0) (AACPS1), EC 6.2.1.20
   Acyl carrier protein + ATP + Tetradecanoate (n-C14:0) -> AMP + Myristoyl-ACP (n-C14:0ACP) + Diphosphate  (cytosol)
   Genes: WP_043874199.1 or WP_044011844.1 or WP_081935078.1 or (WP_044012488.1 and WP_081935078.1)

34. Acyl-[acyl-carrier-protein] synthetase  (n-C14:1) (AACPS2), EC 6.2.1.20
   Acyl carrier protein + ATP + Tetradecenoate (n-C14:1) -> AMP + Diphosphate + Cis-tetradec-7-enoyl-[acyl-carrier protein] (n-C14:1)  (cytosol)
   Genes: WP_043874199.1 or WP_044011844.1 or WP_081935078.1 or (WP_044012488.1 and WP_081935078.1)

35. 3-oxoacyl-[acyl-carrier-protein] synthase (n-C16:1) (3OAS161), EC 2.3.1.41
   H+ + Malonyl-[acyl-carrier protein] + Cis-tetradec-7-enoyl-[acyl-carrier protein] (n-C14:1) -> 3-oxo-cis-palm-9-eoyl-[acyl-carrier protein] + Acyl carrier protein + CO2  (cytosol)
   Genes: WP_043872854.1 or WP_043874481.1 or WP_044012210.1

36. 3-oxoacyl-[acyl-carrier-protein] reductase (n-C16:1) (3OAR161), EC 1.1.1.100
   3-oxo-cis-palm-9-eoyl-[acyl-carrier protein] + H+ + NADPH -> (R)-3-hydroxy-cis-palm-9-eoyl-[acyl-carrier protein] + NADP+  (cytosol)
   Genes: WP_043872497.1 or WP_043872631.1 or WP_043873975.1 or WP_043874011.1 or WP_044012487.1

37. 3-hydroxyacyl-[acyl-carrier-protein] dehydratase (n-C16:1) (3HAD161), EC 4.2.1.61
   (R)-3-hydroxy-cis-palm-9-eoyl-[acyl-carrier protein] -> H2O + Trans-3-cis-9-palmitoleoyl-[acyl-carrier protein]  (cytosol)
   Genes: WP_043873241.1 or WP_043874482.1

38. Enoyl-[acyl-carrier-protein] reductase (NADH) (n-C16:1) (EAR161x), EC 1.3.1.9
   H+ + NADH + Trans-3-cis-9-palmitoleoyl-[acyl-carrier protein] -> Cis-hexadec-9-enoyl-[acyl-carrier protein] (n-C16:1) + NAD+  (cytosol)
   Genes: WP_043874148.1 or WP_043874379.1 or WP_044012147.1

39. 3-oxoacyl-[acyl-carrier-protein] synthase (n-C18:1) (3OAS181), EC 2.3.1.179
   H+ + Cis-hexadec-9-enoyl-[acyl-carrier protein] (n-C16:1) + Malonyl-[acyl-carrier protein] -> 3-oxo-cis-vacc-11-enoyl-[acyl-carrier protein] + Acyl carrier protein + CO2  (cytosol)
   Genes: WP_043872854.1 or WP_043874481.1 or WP_044012210.1 or WP_044012489.1

40. 3-oxoacyl-[acyl-carrier-protein] reductase (n-C18:1) (3OAR181), EC 1.1.1.100
   3-oxo-cis-vacc-11-enoyl-[acyl-carrier protein] + H+ + NADPH -> (R)-3-hydroxy-cis-vacc-11-enoyl-[acyl-carrier protein] + NADP+  (cytosol)
   Genes: WP_043872497.1 or WP_043872631.1 or WP_043873975.1 or WP_043874011.1 or WP_044012487.1

41. 3-hydroxyacyl-[acyl-carrier-protein] dehydratase (n-C18:1) (3HAD181), EC 4.2.1.61
   (R)-3-hydroxy-cis-vacc-11-enoyl-[acyl-carrier protein] -> H2O + Trans-3-cis-11-vacceoyl-[acyl-carrier protein]  (cytosol)
   Genes: WP_043873241.1 or WP_043874482.1

42. Enoyl-[acyl-carrier-protein] reductase (NADH) (n-C18:1) (EAR181x), EC 1.3.1.9
   H+ + NADH + Trans-3-cis-11-vacceoyl-[acyl-carrier protein] -> NAD+ + Cis-octadec-11-enoyl-[acyl-carrier protein] (n-C18:1)  (cytosol)
   Genes: WP_043874148.1 or WP_043874379.1 or WP_044012147.1

43. Enoyl-[acyl-carrier-protein] reductase (NADPH) (n-C18:1) (EAR181y), EC 1.3.1.10
   H+ + NADPH + Trans-3-cis-11-vacceoyl-[acyl-carrier protein] -> NADP+ + Cis-octadec-11-enoyl-[acyl-carrier protein] (n-C18:1)  (cytosol)
   Genes: WP_043874148.1 or WP_044012147.1

44. Acyl-[acyl-carrier-protein] synthetase  (n-C16:0) (AACPS3), EC 6.2.1.20
   Acyl carrier protein + ATP + Hexadecanoate (n-C16:0) -> AMP + Palmitoyl-ACP (n-C16:0ACP) + Diphosphate  (cytosol)
   Genes: WP_043874199.1 or WP_044011844.1 or WP_081935078.1 or (WP_044012488.1 and WP_081935078.1)

45. Acyl-[acyl-carrier-protein] synthetase  (n-C16:1) (AACPS4)
   Acyl carrier protein + ATP + Hexadecenoate (n-C16:1) -> AMP + Cis-hexadec-9-enoyl-[acyl-carrier protein] (n-C16:1) + Diphosphate  (cytosol)
   Genes: WP_043874199.1 or WP_044011844.1 or WP_081935078.1 or (WP_044012488.1 and WP_081935078.1)

46. Acyl-[acyl-carrier-protein] synthetase  (n-C18:1) (AACPS5)
   Acyl carrier protein + ATP + Octadecenoate (n-C18:1) -> AMP + Cis-octadec-11-enoyl-[acyl-carrier protein] (n-C18:1) + Diphosphate  (cytosol)
   Genes: WP_043874199.1 or WP_044011844.1 or WP_081935078.1 or (WP_044012488.1 and WP_081935078.1)

47. Acyl-[acyl-carrier-protein] synthetase  (n-C18:0) (AACPS6), EC 6.2.1.20
   Acyl carrier protein + ATP + Octadecanoate (n-C18:0) -> AMP + Octadecanoyl-ACP (n-C18:0ACP) + Diphosphate  (cytosol)
   Genes: WP_043874199.1 or WP_044011844.1 or (WP_044012488.1 and WP_081935078.1)

48. Acyl-[acyl-carrier-protein] synthetase  (n-C12:0) (AACPS7), EC 6.2.1.
   Acyl carrier protein + ATP + Dodecanoate (n-C12:0) -> AMP + Dodecanoyl-ACP (n-C12:0ACP) + Diphosphate  (cytosol)
   Genes: WP_043874199.1 or WP_044011844.1 or (WP_044012488.1 and WP_081935078.1)

49. Acyl-[acyl-carrier-protein] synthetase  (n-C10:0) (AACPS8), EC 6.2.1.20
   Acyl carrier protein + ATP + Decanoate (n-C10:0) -> AMP + Decanoyl-ACP (n-C10:0ACP) + Diphosphate  (cytosol)
   Genes: WP_043874199.1 or WP_044011844.1 or (WP_044012488.1 and WP_081935078.1)

50. Acyl-[acyl-carrier-protein] synthetase  (n-C8:0) (AACPS9), EC 6.2.1.
   Acyl carrier protein + ATP + Octanoate (n-C8:0) -> AMP + Octanoyl-ACP (n-C8:0ACP) + Diphosphate  (cytosol)
   Genes: WP_043874199.1 or WP_044011844.1 or (WP_044012488.1 and WP_081935078.1)

51. Fatty-acyl-ACP hydrolase (FA80ACPHi), EC 3.1.2.21
   H2O + Octanoyl-ACP (n-C8:0ACP) -> Acyl carrier protein + H+ + Octanoate (n-C8:0)  (cytosol)

52. Enoyl-[acyl-carrier-protein] reductase (NADPH) (n-C16:1) (EAR161y), EC 1.3.1.10
   H+ + NADPH + Trans-3-cis-9-palmitoleoyl-[acyl-carrier protein] -> Cis-hexadec-9-enoyl-[acyl-carrier protein] (n-C16:1) + NADP+  (cytosol)
   Genes: WP_043874148.1 or WP_044012147.1

53. Enoyl-[acyl-carrier-protein] reductase (NADPH) (n-C16:0) (EAR160y), EC 1.3.1.10
   H+ + NADPH + Trans-Hexadec-2-enoyl-[acyl-carrier protein] -> NADP+ + Palmitoyl-ACP (n-C16:0ACP)  (cytosol)
   Genes: WP_043874148.1 or WP_044012147.1

54. Enoyl-[acyl-carrier-protein] reductase (NADPH) (n-C14:0) (EAR140y), EC 2.3.1.86
   H+ + NADPH + Trans-Tetradec-2-enoyl-[acyl-carrier protein] -> Myristoyl-ACP (n-C14:0ACP) + NADP+  (cytosol)
   Genes: WP_043874148.1 or WP_044012147.1

55. Enoyl-[acyl-carrier-protein] reductase (NADPH) (n-C12:0) (EAR120y), EC 2.3.1.86
   H+ + NADPH + Trans-Dodec-2-enoyl-[acyl-carrier protein] -> Dodecanoyl-ACP (n-C12:0ACP) + NADP+  (cytosol)
   Genes: WP_043874148.1 or WP_044012147.1

56. Enoyl-[acyl-carrier-protein] reductase (NADPH) (n-C10:0) (EAR100y), EC 2.3.1.86
   H+ + NADPH + Trans-Dec-2-enoyl-[acyl-carrier protein] -> Decanoyl-ACP (n-C10:0ACP) + NADP+  (cytosol)
   Genes: WP_043874148.1 or WP_044012147.1

57. Trans-2-decenoyl-ACP isomerase (T2DECAI)
   Trans-Dec-2-enoyl-[acyl-carrier protein] <-> Cis-dec-3-enoyl-[acyl-carrier protein] (n-C10:1)  (cytosol)
   Genes: WP_043873241.1

58. 3-oxoacyl-[acyl-carrier-protein] synthase (n-C12:1) (3OAS121), EC 2.3.1.41
   Cis-dec-3-enoyl-[acyl-carrier protein] (n-C10:1) + H+ + Malonyl-[acyl-carrier protein] -> 3-oxo-cis-dodec-5-enoyl-[acyl-carrier protein] + Acyl carrier protein + CO2  (cytosol)
   Genes: WP_043872854.1 or WP_043874481.1 or WP_044012210.1

59. 3-oxoacyl-[acyl-carrier-protein] reductase (n-C12:1) (3OAR121), EC 1.1.1.100
   3-oxo-cis-dodec-5-enoyl-[acyl-carrier protein] + H+ + NADPH -> (R)-3-hydroxy-cis-dodec-5-enoyl-[acyl-carrier protein] + NADP+  (cytosol)
   Genes: WP_043872497.1 or WP_043872631.1 or WP_043873975.1 or WP_043874011.1 or WP_044012487.1

60. 3-hydroxyacyl-[acyl-carrier-protein] dehydratase (n-C12:1) (3HAD121), EC 4.2.1.61
   (R)-3-hydroxy-cis-dodec-5-enoyl-[acyl-carrier protein] -> H2O + Trans-3-cis-5-dodecenoyl-[acyl-carrier protein]  (cytosol)
   Genes: WP_043873241.1 or WP_043874482.1

61. Enoyl-[acyl-carrier-protein] reductase (NADH) (n-C12:1) (EAR121x), EC 1.3.1.9
   H+ + NADH + Trans-3-cis-5-dodecenoyl-[acyl-carrier protein] -> Cis-dodec-5-enoyl-[acyl-carrier protein] (n-C12:1) + NAD+  (cytosol)
   Genes: WP_043874148.1 or WP_043874379.1 or WP_044012147.1

62. 3-oxoacyl-[acyl-carrier-protein] synthase (n-C14:1) (3OAS141), EC 2.3.1.41
   Cis-dodec-5-enoyl-[acyl-carrier protein] (n-C12:1) + H+ + Malonyl-[acyl-carrier protein] -> 3-oxo-cis-myristol-7-eoyl-[acyl-carrier protein] + Acyl carrier protein + CO2  (cytosol)
   Genes: WP_043872854.1 or WP_043874481.1 or WP_044012210.1

63. 3-oxoacyl-[acyl-carrier-protein] reductase (n-C14:1) (3OAR141), EC 1.1.1.100
   3-oxo-cis-myristol-7-eoyl-[acyl-carrier protein] + H+ + NADPH -> (R)-3-hydroxy-cis-myristol-7-eoyl-[acyl-carrier protein] + NADP+  (cytosol)
   Genes: WP_043872497.1 or WP_043872631.1 or WP_043873975.1 or WP_043874011.1 or WP_044012487.1

64. 3-hydroxyacyl-[acyl-carrier-protein] dehydratase (n-C14:1) (3HAD141), EC 4.2.1.61
   (R)-3-hydroxy-cis-myristol-7-eoyl-[acyl-carrier protein] -> H2O + Trans-3-cis-7-myristoleoyl-[acyl-carrier protein]  (cytosol)
   Genes: WP_043873241.1 or WP_043874482.1

65. Enoyl-[acyl-carrier-protein] reductase (NADH) (n-C14:1) (EAR141x), EC 1.3.1.9
   H+ + NADH + Trans-3-cis-7-myristoleoyl-[acyl-carrier protein] -> NAD+ + Cis-tetradec-7-enoyl-[acyl-carrier protein] (n-C14:1)  (cytosol)
   Genes: WP_043874148.1 or WP_043874379.1 or WP_044012147.1

66. Enoyl-[acyl-carrier-protein] reductase (NADPH) (n-C14:1) (EAR141y), EC 1.3.1.10
   H+ + NADPH + Trans-3-cis-7-myristoleoyl-[acyl-carrier protein] -> NADP+ + Cis-tetradec-7-enoyl-[acyl-carrier protein] (n-C14:1)  (cytosol)
   Genes: WP_043874148.1 or WP_044012147.1

67. Enoyl-[acyl-carrier-protein] reductase (NADPH) (n-C12:1) (EAR121y), EC 1.3.1.10
   H+ + NADPH + Trans-3-cis-5-dodecenoyl-[acyl-carrier protein] -> Cis-dodec-5-enoyl-[acyl-carrier protein] (n-C12:1) + NADP+  (cytosol)
   Genes: WP_043874148.1 or WP_044012147.1

68. Enoyl-[acyl-carrier-protein] reductase (NADPH) (n-C8:0) (EAR80y), EC 2.3.1.86
   H+ + NADPH + Trans-Oct-2-enoyl-[acyl-carrier protein] -> NADP+ + Octanoyl-ACP (n-C8:0ACP)  (cytosol)
   Genes: WP_043874148.1 or WP_044012147.1

69. Enoyl-[acyl-carrier-protein] reductase (NADPH) (n-C6:0) (EAR60y), EC 2.3.1.86
   H+ + NADPH + Trans-Hex-2-enoyl-[acyl-carrier protein] -> Hexanoyl-ACP (n-C6:0ACP) + NADP+  (cytosol)
   Genes: WP_043874148.1 or WP_044012147.1

70. Enoyl-[acyl-carrier-protein] reductase (NADPH) (n-C4:0) (EAR40y), EC 2.3.1.86
   But-2-enoyl-[acyl-carrier protein] + H+ + NADPH -> Butyryl-ACP (n-C4:0ACP) + NADP+  (cytosol)
   Genes: WP_043874148.1 or WP_044012147.1

71. D-alanine-D-alanine ligase (reversible) (ALAALAr), EC 6.3.2.4
   2 D-Alanine + ATP <-> ADP + D-Alanyl-D-alanine + H+ + Phosphate  (cytosol)
   Genes: WP_043872483.1 or WP_043874881.1

72. UDP-N-acetylmuramoyl-L-alanyl-D-glutamyl-meso-2,6-diaminopimeloyl-D-alanyl-D-alanine synthetase (UGMDDS), EC 6.3.2.10
   D-Alanyl-D-alanine + ATP + UDP-N-acetylmuramoyl-L-alanyl-D-gamma-glutamyl-meso-2,6-diaminopimelate -> ADP + H+ + Phosphate + UDP-N-acetylmuramoyl-L-alanyl-D-glutamyl-meso-2,6-diaminopimeloyl-D-alanyl-D-alanine  (cytosol)
   Genes: WP_043872488.1

73. Phospho-N-acetylmuramoyl-pentapeptide-transferase (meso-2,6-diaminopimelate) (PAPPT3), EC 2.7.8.13
   Undecaprenyl phosphate + UDP-N-acetylmuramoyl-L-alanyl-D-glutamyl-meso-2,6-diaminopimeloyl-D-alanyl-D-alanine -> Undecaprenyl-diphospho-N-acetylmuramoyl-L-alanyl-D-glutamyl-meso-2,6-diaminopimeloyl-D-alanyl-D-alanine + UMP  (cytosol)
   Genes: WP_043872487.1

74. UDP-N-acetylglucosamine-N-acetylmuramyl-(pentapeptide)pyrophosphoryl-undecaprenol N-acetylglucosamine transferase (UAGPT3), EC 2.4.1.227
   UDP-N-acetyl-D-glucosamine + Undecaprenyl-diphospho-N-acetylmuramoyl-L-alanyl-D-glutamyl-meso-2,6-diaminopimeloyl-D-alanyl-D-alanine -> H+ + Undecaprenyl-diphospho-N-acetylmuramoyl-(N-acetylglucosamine)-L-ala-D-glu-meso-2,6-diaminopimeloyl-D-ala-D-ala + UDP  (cytosol)
   Genes: WP_044012052.1

75. Ethanolamine ammonia-lyase (ETHAAL), EC 4.3.1.7
   Ethanolamine -> Acetaldehyde + Ammonium  (cytosol)

76. Fatty-acid-CoA ligase (decanoate transport via vectoral Co-A coupling) (FACOAL100t2pp)
   ATP [cytosol] + CoA [cytosol] + Decanoate (n-C10:0) [periplasm] + H+ [periplasm] -> AMP [cytosol] + Decanoyl-CoA (n-C10:0CoA) [cytosol] + H+ [cytosol] + Diphosphate [cytosol]
   Genes: WP_043874799.1

77. Fatty-acid-CoA thioesterase (decanoate) (FACOAE100), EC 3.1.2.2
   Decanoyl-CoA (n-C10:0CoA) + H2O -> CoA + Decanoate (n-C10:0) + H+  (cytosol)

78. Fatty-acid-CoA ligase (dodecanoate transport via vectoral Co-A coupling) (FACOAL120t2pp)
   ATP [cytosol] + CoA [cytosol] + Dodecanoate (n-C12:0) [periplasm] + H+ [periplasm] -> AMP [cytosol] + Dodecanoyl-CoA (n-C12:0CoA) [cytosol] + H+ [cytosol] + Diphosphate [cytosol]
   Genes: WP_043874799.1

79. Fatty-acid-CoA ligase (tetradecanoate transport via vectoral Co-A coupling) (FACOAL140t2pp)
   ATP [cytosol] + CoA [cytosol] + H+ [periplasm] + Tetradecanoate (n-C14:0) [periplasm] -> AMP [cytosol] + H+ [cytosol] + Diphosphate [cytosol] + Tetradecanoyl-CoA (n-C14:0CoA) [cytosol]
   Genes: WP_043874799.1

80. Fatty-acid-CoA thioesterase (tetradecanoate) (FACOAE140), EC 3.1.2.2
   H2O + Tetradecanoyl-CoA (n-C14:0CoA) -> CoA + H+ + Tetradecanoate (n-C14:0)  (cytosol)
   Genes: WP_043872608.1

81. Fatty-acid-CoA ligase (tetradecenoate transport via vectoral Co-A coupling) (FACOAL141t2pp)
   ATP [cytosol] + CoA [cytosol] + H+ [periplasm] + Tetradecenoate (n-C14:1) [periplasm] -> AMP [cytosol] + H+ [cytosol] + Diphosphate [cytosol] + Tetradecenoyl-CoA (n-C14:1CoA) [cytosol]
   Genes: WP_043874799.1

82. Fatty-acid-CoA ligase (hexadecanoate transport via vectoral Co-A coupling) (FACOAL160t2pp)
   ATP [cytosol] + CoA [cytosol] + H+ [periplasm] + Hexadecanoate (n-C16:0) [periplasm] -> AMP [cytosol] + H+ [cytosol] + Palmitoyl-CoA (n-C16:0CoA) [cytosol] + Diphosphate [cytosol]
   Genes: WP_043874799.1

83. Fatty-acid-CoA thioesterase (hexadecanoate) (FACOAE160), EC 3.1.2.22
   H2O + Palmitoyl-CoA (n-C16:0CoA) -> CoA + H+ + Hexadecanoate (n-C16:0)  (cytosol)
   Genes: WP_043872608.1

84. Fatty-acid-CoA ligase (hexadecenoate transport via vectoral Co-A coupling) (FACOAL161t2pp)
   ATP [cytosol] + CoA [cytosol] + H+ [periplasm] + Hexadecenoate (n-C16:1) [periplasm] -> AMP [cytosol] + H+ [cytosol] + Hexadecenoyl-CoA (n-C16:1CoA) [cytosol] + Diphosphate [cytosol]
   Genes: WP_043874799.1

85. Fatty-acid-CoA thioesterase (hexadecenoate) (FACOAE161)
   H2O + Hexadecenoyl-CoA (n-C16:1CoA) -> CoA + H+ + Hexadecenoate (n-C16:1)  (cytosol)
   Genes: WP_043872608.1

86. Fatty-acid-CoA ligase (octadecanoate transport via vectoral Co-A coupling) (FACOAL180t2pp)
   ATP [cytosol] + CoA [cytosol] + H+ [periplasm] + Octadecanoate (n-C18:0) [periplasm] -> AMP [cytosol] + H+ [cytosol] + Diphosphate [cytosol] + Stearoyl-CoA (n-C18:0CoA) [cytosol]
   Genes: WP_043874799.1

87. Fatty-acid-CoA ligase (octadecenoate transport via vectoral Co-A coupling) (FACOAL181t2pp)
   ATP [cytosol] + CoA [cytosol] + H+ [periplasm] + Octadecenoate (n-C18:1) [periplasm] -> AMP [cytosol] + H+ [cytosol] + Octadecenoyl-CoA (n-C18:1CoA) [cytosol] + Diphosphate [cytosol]
   Genes: WP_043874799.1

88. Fatty-acid-CoA ligase (hexanoate transport via vectoral Co-A coupling) (FACOAL60t2pp)
   ATP [cytosol] + CoA [cytosol] + H+ [periplasm] + Hexanoate (n-C6:0) [periplasm] -> AMP [cytosol] + H+ [cytosol] + Hexanoyl-CoA (n-C6:0CoA) [cytosol] + Diphosphate [cytosol]
   Genes: WP_043874799.1

89. Fatty-acid-CoA ligase (octanoate transport via vectoral Co-A coupling) (FACOAL80t2pp)
   ATP [cytosol] + CoA [cytosol] + H+ [periplasm] + Octanoate (n-C8:0) [periplasm] -> AMP [cytosol] + H+ [cytosol] + Octanoyl-CoA (n-C8:0CoA) [cytosol] + Diphosphate [cytosol]
   Genes: WP_043874799.1

90. Glucosamine-1-phosphate N-acetyltransferase (G1PACT), EC 2.3.1.157
   Acetyl-CoA + D-Glucosamine 1-phosphate -> N-Acetyl-D-glucosamine 1-phosphate + CoA + H+  (cytosol)
   Genes: WP_043872881.1

91. UDP-N-acetylglucosamine diphosphorylase (UAGDP), EC 2.7.7.23
   N-Acetyl-D-glucosamine 1-phosphate + H+ + UTP -> Diphosphate + UDP-N-acetyl-D-glucosamine  (cytosol)
   Genes: WP_043872881.1

92. UDP-N-acetylglucosamine 1-carboxyvinyltransferase (UAGCVT), EC 2.5.1.7
   Phosphoenolpyruvate + UDP-N-acetyl-D-glucosamine -> Phosphate + UDP-N-acetyl-3-O-(1-carboxyvinyl)-D-glucosamine  (cytosol)
   Genes: WP_044011820.1

93. UDP-N-acetylenolpyruvoylglucosamine reductase (UAPGR), EC 1.3.1.98
   H+ + NADPH + UDP-N-acetyl-3-O-(1-carboxyvinyl)-D-glucosamine -> NADP+ + UDP-N-acetylmuramate  (cytosol)
   Genes: WP_043872484.1

94. UDP-N-acetylmuramoyl-L-alanine synthetase (UAMAS), EC 6.3.2.8
   L-Alanine + ATP + UDP-N-acetylmuramate -> ADP + H+ + Phosphate + UDP-N-acetylmuramoyl-L-alanine  (cytosol)
   Genes: WP_043872485.1

95. UDP-N-acetylmuramoyl-L-alanyl-D-glutamate synthetase (UAMAGS), EC 6.3.2.9
   ATP + D-Glutamate + UDP-N-acetylmuramoyl-L-alanine -> ADP + H+ + Phosphate + UDP-N-acetylmuramoyl-L-alanyl-D-glutamate  (cytosol)
   Genes: WP_043872486.1

96. UDP-N-acetylmuramoyl-L-alanyl-D-glutamyl-meso-2,6-diaminopimelate synthetase (UAAGDS), EC 6.3.2.13
   Meso-2,6-Diaminoheptanedioate + ATP + UDP-N-acetylmuramoyl-L-alanyl-D-glutamate -> ADP + H+ + Phosphate + UDP-N-acetylmuramoyl-L-alanyl-D-gamma-glutamyl-meso-2,6-diaminopimelate  (cytosol)
   Genes: WP_044011752.1

97. Alpha-D-glucose cytidylyltransferase (G1PCTYT), EC 2.7.7.33
   CTP + D-Glucose 1-phosphate + H+ <-> Diphosphate + CDP-glucose  (cytosol)
   Genes: WP_043872807.1

98. CDP glucose 4 6 dehydratase (CDPGLC46DH), EC 4.2.1.45
   CDP-glucose -> H2O + CDP-4-dehydro-6-deoxy-D-glucose  (cytosol)

99. CDP 4 dehydro 6 deoxyglucose reductase (CDP4D6DGLCRx)
   H+ + NADH + CDP-4-dehydro-6-deoxy-D-glucose -> H2O + NAD+ + CDP-4-dehydro-3-6-dideoxy-D-glucose  (cytosol)

100. CDP abequose synthase (CDPABEQS)
   H+ + NADH + CDP-4-dehydro-3-6-dideoxy-D-glucose -> NAD+ + CDP-abequose  (cytosol)

101. Abequosyl transferase (UDCPAT)
   CDP-abequose + Undecaprenyl diphosphate galactose-rhamnose-mannose -> CDP + H+ + Undecaprenyl diphosphate galactose-rhamnose-mannose-abequose  (cytosol)

102. O-antigen Acetyl-Transferase (OACT)
   Acetyl-CoA + Undecaprenyl diphosphate galactose-rhamnose-mannose-abequose -> CoA + Undecaprenyl diphosphate galactose-rhamnose-mannose-abequose-acetyl  (cytosol)

103. Glucose-1-phosphate thymidylyltransferase (G1PTT), EC 2.7.7.24
   DTTP + D-Glucose 1-phosphate + H+ -> DTDPglucose + Diphosphate  (cytosol)
   Genes: WP_043872807.1 or WP_043872814.1 or WP_043872817.1

104. DTDPglucose 4,6-dehydratase (TDPGDH), EC 4.2.1.46
   DTDPglucose -> DTDP-4-dehydro-6-deoxy-D-glucose + H2O  (cytosol)
   Genes: WP_043872797.1 or WP_043872813.1 or WP_043872818.1 or WP_043874101.1 or WP_044011827.1

105. DTDP-4-dehydrorhamnose 3,5-epimerase (TDPDRE), EC 5.1.3.13
   DTDP-4-dehydro-6-deoxy-D-glucose -> DTDP-4-dehydro-6-deoxy-L-mannose  (cytosol)
   Genes: WP_043872816.1

106. DTDP-4-dehydrorhamnose reductase (TDPDRR), EC 1.1.1.133
   DTDP-4-dehydro-6-deoxy-L-mannose + H+ + NADPH -> DTDP-L-rhamnose + NADP+  (cytosol)
   Genes: WP_043872815.1

107. Rhamnosyl transferase (UDCPRT)
   DTDP-L-rhamnose + Undecaprenyl diphosphate galactose -> DTDP + H+ + Undecaprenyl diphosphate galactose-rhamnose  (cytosol)

108. Mannosyl transferase (UDCPMT)
   GDP-D-mannose + Undecaprenyl diphosphate galactose-rhamnose -> GDP + H+ + Undecaprenyl diphosphate galactose-rhamnose-mannose  (cytosol)

109. UTP-glucose-1-phosphate uridylyltransferase (irreversible) (GALUi), EC 2.7.7.9
   D-Glucose 1-phosphate + H+ + UTP -> Diphosphate + UDPglucose  (cytosol)
   Genes: WP_044011765.1

110. UDPglucose 6-dehydrogenase (UDPGD), EC 1.1.1.22
   H2O + 2 NAD+ + UDPglucose -> 3 H+ + 2 NADH + UDP-D-glucuronate  (cytosol)
   Genes: WP_044011764.1

111. Glutamine-fructose-6-phosphate transaminase (GF6PTA), EC 2.6.1.16
   D-Fructose 6-phosphate + L-Glutamine -> D-Glucosamine 6-phosphate + L-Glutamate  (cytosol)
   Genes: WP_043872610.1

112. Phosphoglucosamine mutase (PGAMT), EC 5.4.2.10
   D-Glucosamine 1-phosphate <-> D-Glucosamine 6-phosphate  (cytosol)
   Genes: WP_043872573.1

113. Glutamate racemase (GLUR), EC 5.1.1.3
   D-Glutamate <-> L-Glutamate  (cytosol)
   Genes: WP_043874589.1

114. Mannose-1-phosphate guanylyltransferase (GDP) (MAN1PT2), EC 2.7.7.22
   GDP + H+ + D-Mannose 1-phosphate -> GDP-D-mannose + Phosphate  (cytosol)
   Genes: WP_043873043.1 or WP_044011987.1

115. Myo-inositol 1-phosphatase (MI1PP), EC 3.1.3.25
   H2O + 1D-myo-Inositol 1-phosphate -> Myo-Inositol + Phosphate  (cytosol)
   Genes: WP_044011741.1

116. Undecaprenyl-diphosphatase (UDCPDP)
   H2O + Undecaprenyl diphosphate -> H+ + Phosphate + Undecaprenyl phosphate  (cytosol)
   Genes: WP_043872685.1

117. Undecaprenol-phosphate galactosephosphotransferase (UDCPGT)
   2 H+ + Undecaprenyl phosphate + UDPgalactose -> UMP + Undecaprenyl diphosphate galactose  (cytosol)

Genes: WP_043873241.1, WP_043874482.1, WP_043872497.1, WP_043872631.1, WP_043873975.1, WP_043874011.1, WP_044012487.1, WP_043872854.1, WP_043874481.1, WP_044012210.1, WP_044012489.1, WP_043874199.1, WP_044011844.1, WP_081935078.1, WP_044012488.1, WP_043872483.1, WP_043874881.1, WP_043874148.1, WP_043874379.1, WP_044012147.1, WP_043872608.1, WP_043874799.1, WP_043872881.1, WP_043872807.1, WP_043872814.1, WP_043872817.1, WP_044011765.1, WP_043872610.1, WP_043874589.1, WP_043873043.1, WP_044011987.1, WP_044011741.1, WP_043872487.1, WP_043872573.1, WP_043872816.1, WP_043872815.1, WP_043872797.1, WP_043872813.1, WP_043872818.1, WP_043874101.1, WP_044011827.1, WP_044011752.1, WP_044011820.1, WP_044012052.1, WP_043872486.1, WP_043872485.1, WP_043872484.1, WP_043872685.1, WP_044011764.1, WP_043872488.1